MapMan bin: Cell wall organisation > cutin and suberin > cuticular lipid formation > fatty acyl omega-hydroxylase (CYP86A)
Species: Olea europaea
Database: MapMan bin assignment (PLAZA 5.0)
Identifier: 21.9.1.1
Parent bin: Cell wall organisation > cutin and suberin > cuticular lipid formation

Genes assigned to this bin (6):
Oeu051953.1, Oeu060250.1, Oeu010618.1, Oeu042331.1, Oeu019180.1, Oeu045522.1
